A KEGG organism pathway
Organism: Bartonella ancashensis (Prokaryotes > Bacteria > Alphaproteobacteria > Bartonella)
Projected from a reference pathway through KEGG orthologs, so not all of it need apply to this organism.

## Reaction sequence 1
Step 1: L-Aspartate => 4-Phospho-L-aspartate. ATP + L-Aspartate <=> ADP + 4-Phospho-L-aspartate (R00480, EC 2.7.2.4). Catalysed by aspartate kinase: PU02_1281.
Step 2: 4-Phospho-L-aspartate => L-Aspartate 4-semialdehyde. L-Aspartate 4-semialdehyde + Orthophosphate + NADP+ <=> 4-Phospho-L-aspartate + NADPH + H+ (R02291, EC 1.2.1.11). Catalysed by aspartate-semialdehyde dehydrogenase: PU02_0113.
Step 3: L-Aspartate 4-semialdehyde => (2S,4S)-4-Hydroxy-2,3,4,5-tetrahydrodipicolinate. L-Aspartate 4-semialdehyde + Pyruvate <=> (2S,4S)-4-Hydroxy-2,3,4,5-tetrahydrodipicolinate + H2O (R10147, EC 4.3.3.7). Catalysed by 4-hydroxy-tetrahydrodipicolinate synthase: PU02_1194.
Step 4: (2S,4S)-4-Hydroxy-2,3,4,5-tetrahydrodipicolinate => 2,3,4,5-Tetrahydrodipicolinate. 2,3,4,5-Tetrahydrodipicolinate + NAD+ + H2O <=> (2S,4S)-4-Hydroxy-2,3,4,5-tetrahydrodipicolinate + NADH + H+ (R04198, EC 1.17.1.8). Catalysed by 4-hydroxy-tetrahydrodipicolinate reductase: PU02_0712. Alternatively: 2,3,4,5-Tetrahydrodipicolinate + NADP+ + H2O <=> (2S,4S)-4-Hydroxy-2,3,4,5-tetrahydrodipicolinate + NADPH + H+ (R04199, EC 1.17.1.8). Catalysed by 4-hydroxy-tetrahydrodipicolinate reductase: PU02_0712.
Step 5: 2,3,4,5-Tetrahydrodipicolinate => N-Succinyl-2-L-amino-6-oxoheptanedioate. Succinyl-CoA + 2,3,4,5-Tetrahydrodipicolinate + H2O <=> CoA + N-Succinyl-2-L-amino-6-oxoheptanedioate (R04365, EC 2.3.1.117). Catalysed by 2,3,4,5-tetrahydropyridine-2,6-dicarboxylate N-succinyltransferase: PU02_0513.
Step 6: N-Succinyl-2-L-amino-6-oxoheptanedioate <=> N-Succinyl-LL-2,6-diaminoheptanedioate. N-Succinyl-LL-2,6-diaminoheptanedioate + 2-Oxoglutarate <=> N-Succinyl-2-L-amino-6-oxoheptanedioate + L-Glutamate (R04475, EC 2.6.1.17). Catalysed by acetylornithine/N-succinyldiaminopimelate aminotransferase: PU02_0548.
Step 7: N-Succinyl-LL-2,6-diaminoheptanedioate => LL-2,6-Diaminoheptanedioate. N-Succinyl-LL-2,6-diaminoheptanedioate + H2O <=> Succinate + LL-2,6-Diaminoheptanedioate (R02734, EC 3.5.1.18). Catalysed by succinyl-diaminopimelate desuccinylase: PU02_0499.
Step 8: LL-2,6-Diaminoheptanedioate <=> meso-2,6-Diaminoheptanedioate (R02735, EC 5.1.1.7). Catalysed by diaminopimelate epimerase: PU02_0439.
Step 9: meso-2,6-Diaminoheptanedioate => L-Lysine. meso-2,6-Diaminoheptanedioate <=> L-Lysine + CO2 (R00451, EC 4.1.1.20). Catalysed by diaminopimelate decarboxylase: PU02_0404.

## Further reactions
* meso-2,6-Diaminoheptanedioate => UDP-N-acetylmuramoyl-L-alanyl-gamma-D-glutamyl-meso-2,6-diaminopimelate. ATP + UDP-N-acetylmuramoyl-L-alanyl-D-glutamate + meso-2,6-Diaminoheptanedioate <=> ADP + Orthophosphate + UDP-N-acetylmuramoyl-L-alanyl-gamma-D-glutamyl-meso-2,6-diaminopimelate (R02788, EC 6.3.2.13). Catalysed by UDP-N-acetylmuramoyl-L-alanyl-D-glutamate--2,6-diaminopimelate ligase: PU02_0801.
* UDP-N-acetylmuramoyl-L-alanyl-gamma-D-glutamyl-meso-2,6-diaminopimelate => UDP-N-acetylmuramoyl-L-alanyl-D-glutamyl-6-carboxy-L-lysyl-D-alanyl-D-alanine. ATP + UDP-N-acetylmuramoyl-L-alanyl-gamma-D-glutamyl-meso-2,6-diaminopimelate + D-Alanyl-D-alanine <=> ADP + Orthophosphate + UDP-N-acetylmuramoyl-L-alanyl-D-glutamyl-6-carboxy-L-lysyl-D-alanyl-D-alanine (R04617, EC 6.3.2.10). Catalysed by UDP-N-acetylmuramoyl-tripeptide--D-alanyl-D-alanine ligase: PU02_0802.

This pathway is Lysine biosynthesis - Bartonella ancashensis.
KEGG pathway banc00300
Class: Metabolism > Amino acid metabolism

## Modules complete in this genome
* Lysine biosynthesis, succinyl-DAP pathway, aspartate => lysine (M00016)
